Propanoate metabolism in Aminobacter aminovorans KCTC 2477
Subsystem of EMBL GEMs Aminobacter aminovorans KCTC 2477, a genome-scale metabolic model of Aminobacter aminovorans KCTC 2477. It holds 3 reactions and 3 genes.
The model file names no subsystems; reactions are grouped by the subsystem or pathway that their identifiers have in BiGG, VMH, KEGG or MetaCyc, so a group may be only a fragment of its pathway.

reaction | equation | compartment | EC | gene rule | PMID
ACS2: Acetyl-CoA synthase (propionate) | ATP + CoA + Propionate (n-C3:0) => AMP + Propanoyl-CoA + Diphosphate | cytosol | 6.2.1.17 | WP_067957143.1 or WP_067967052.1 | -
PPCOAC: Propionyl-CoA carboxylase | ATP + Bicarbonate + Propanoyl-CoA => ADP + H+ + (S)-Methylmalonyl-CoA + Phosphate | cytosol | 6.4.1.3 | WP_067955836.1 | -
MMTSAO: (S)-Methylmalonate semialdehyde:NAD+ oxidoreductase (CoA-propanoylating) | CoA + NAD+ + (S)-Methylmalonate semialdehyde => CO2 + NADH + Propanoyl-CoA | cytosol | 1.2.1.27 | - | -